Path2Models BMID000000140302: Histidine metabolism
Organism: Tremblaya princeps (strain PCIT)
10 reactions and 11 genes.
The model assigns no subsystems; reactions are grouped by the KEGG pathway of their KEGG reaction, so a group may be only a fragment of its pathway. Arrows are two-way because the pipeline did not curate directions.

1. 1-(5-phospho-D-ribosyl)-ATP:diphosphate phospho-alpha-D-ribosyl-transferase, EC 2.4.2.17
   ATP + 5-phosphoribosyl diphosphate <-> diphosphate(3-) + 1-(5-phospho-D-ribosyl)-ATP  (intracellular)
   Genes: TPPCIT_105 or MetaCyc_GH7J_109_MONOMER
   KEGG R01071

2. Phosphoribosyl-ATP pyrophosphohydrolase, EC 3.6.1.31
   H(+) + diphosphate(3-) + 1-(5-phosphoribosyl)-5'-AMP <-> 1-(5-phospho-D-ribosyl)-ATP + H2O  (intracellular)
   Genes: TPPCIT_100 or MetaCyc_GH7J_104_MONOMER
   KEGG R04035

3. D-erythro-1-(Imidazol-4-yl)glycerol 3-phosphate hydro-lyase, EC 4.2.1.19
   3-(imidazol-4-yl)-2-oxopropyl phosphate(2-) + H2O <-> D-erythro-1-(imidazol-4-yl)glycerol 3-phosphate(2-)  (intracellular)
   Genes: TPPCIT_104 or MetaCyc_GH7J_108_MONOMER
   KEGG R03457

4. R04558, EC 2.4.2.-, 4.1.3.-
   H(+) + D-erythro-1-(imidazol-4-yl)glycerol 3-phosphate(2-) + 5-amino-1-(5-phospho-D-ribosyl)imidazole-4-carboxamide(2-) + L-glutamate <-> 5-[(5-phospho-1-deoxy-D-ribulos-1-ylimino)methylamino]-1-(5-phospho-D-ribosyl)imidazole-4-carboxamide + L-glutamine zwitterion  (intracellular)
   Genes: TPPCIT_101 or TPPCIT_103 or MetaCyc_GH7J_107_MONOMER
   KEGG R04558

5. N-(5'-Phospho-D-ribosylformimino)-5-amino-1- (5''-phospho-D-ribosyl)-4-imidazolecarboxamide ketol-isomerase, EC 5.3.1.16
   1-(5-phospho-D-ribosyl)-5-[(5-phospho-D-ribosylamino)methylideneamino]imidazole-4-carboxamide(4-) <-> 5-[(5-phospho-1-deoxy-D-ribulos-1-ylimino)methylamino]-1-(5-phospho-D-ribosyl)imidazole-4-carboxamide  (intracellular)
   Genes: TPPCIT_102 or MetaCyc_GH7J_106_MONOMER
   KEGG R04640

6. 1-(5-phospho-D-ribosyl)-AMP 1,6-hydrolase, EC 3.5.4.19
   1-(5-phospho-D-ribosyl)-5-[(5-phospho-D-ribosylamino)methylideneamino]imidazole-4-carboxamide(4-) <-> 1-(5-phosphoribosyl)-5'-AMP + H2O  (intracellular)
   Genes: TPPCIT_100 or MetaCyc_GH7J_104_MONOMER
   KEGG R04037

7. 5-Amino-2-oxopentanoate:2-oxoglutarate aminotransferase, EC 2.6.1.9
   3-(imidazol-4-yl)-2-oxopropyl phosphate(2-) + L-glutamate <-> L-histidinol phosphate(1-) + 2-oxoglutarate  (intracellular)
   KEGG R03243

8. L-Histidinol-phosphate phosphohydrolase, EC 3.1.3.15
   L-histidinol(1+) + phosphate <-> L-histidinol phosphate(1-) + H2O  (intracellular)
   Genes: MetaCyc_GH7J_108_MONOMER
   KEGG R03013

9. L-Histidinol:NAD+ oxidoreductase, EC 1.1.1.23
   H(+) + NADH(2-) + L-histidinal <-> L-histidinol(1+) + NAD(+)  (intracellular)
   KEGG R03012

10. L-histidinal:NAD+ oxidoreductase, EC 1.1.1.23
   H2O + L-histidinal + NAD(+) <-> 2 H(+) + NADH(2-) + L-histidine zwitterion  (intracellular)
   KEGG R01163

Genes: TPPCIT_105, MetaCyc_GH7J_109_MONOMER, TPPCIT_104, MetaCyc_GH7J_108_MONOMER, TPPCIT_102, MetaCyc_GH7J_106_MONOMER, TPPCIT_100, MetaCyc_GH7J_104_MONOMER, TPPCIT_101, TPPCIT_103, MetaCyc_GH7J_107_MONOMER